Dimethylallyl diphosphate biosynthesis in Symbiodinium natans

Class: Isoprenoid biosynthesis. Proteins placed by automatic annotation (unreviewed entries).

Other members. Genes: LSS (SNAT2548_LOCUS32763, A0A812UQP1)
